One subsystem of EMBL GEMs Treponema pedis str T A4, a genome-scale metabolic model of Treponema pedis str T A4: 89 reactions and 26 genes.
The model file names no subsystems; reactions are grouped by the subsystem or pathway that their identifiers have in BiGG, VMH, KEGG or MetaCyc, so a group may be only a fragment of its pathway.

1. 1,2 diacylglycerol transport via flipping (periplasm to cytoplasm, n-C12:0)
   1,2-Diacyl-sn-glycerol (didodecanoyl, n-C12:0) [periplasm] → 1,2-Diacyl-sn-glycerol (didodecanoyl, n-C12:0) [cytosol]

2. 1,2 diacylglycerol transport via flipping (periplasm to cytoplasm, n-C14:0)
   1,2-Diacyl-sn-glycerol (ditetradecanoyl, n-C14:0) [periplasm] → 1,2-Diacyl-sn-glycerol (ditetradecanoyl, n-C14:0) [cytosol]

3. 1,2 diacylglycerol transport via flipping (periplasm to cytoplasm, n-C16:0)
   1,2-Diacyl-sn-glycerol (dihexadecanoyl, n-C16:0) [periplasm] → 1,2-Diacyl-sn-glycerol (dihexadecanoyl, n-C16:0) [cytosol]

4. 1,2 diacylglycerol transport via flipping (periplasm to cytoplasm, n-C16:1)
   1,2-Diacyl-sn-glycerol (dihexadec-9-enoyl, n-C16:1) [periplasm] → 1,2-Diacyl-sn-glycerol (dihexadec-9-enoyl, n-C16:1) [cytosol]

5. 1,2 diacylglycerol transport via flipping (periplasm to cytoplasm, n-C18:1)
   1,2-Diacyl-sn-glycerol (dioctadec-11-enoyl, n-C18:1) [periplasm] → 1,2-Diacyl-sn-glycerol (dioctadec-11-enoyl, n-C18:1) [cytosol]

6. 2-Acyl-sn-glycero-3-phosphatidate (n-C12:0) transporter via facilitated diffusion (periplasm)
   2-dodecanoyl-sn-glycerol 3-phosphate [periplasm] → 2-dodecanoyl-sn-glycerol 3-phosphate [cytosol]

7. 2-Acyl-sn-glycero-3-phosphoethanolamine (n-C12:0) transporter via facilitated diffusion (periplasm)
   2-Acyl-sn-glycero-3-phosphoethanolamine (n-C12:0) [periplasm] → 2-Acyl-sn-glycero-3-phosphoethanolamine (n-C12:0) [cytosol]

8. 2-Acyl-sn-glycero-3-phosphoethanolamine (n-C14:0) transporter via facilitated diffusion (periplasm)
   2-Acyl-sn-glycero-3-phosphoethanolamine (n-C14:0) [periplasm] → 2-Acyl-sn-glycero-3-phosphoethanolamine (n-C14:0) [cytosol]

9. 2-Acyl-sn-glycero-3-phosphoethanolamine (n-C14:1) transporter via facilitated diffusion (periplasm)
   2-Acyl-sn-glycero-3-phosphoethanolamine (n-C14:1) [periplasm] → 2-Acyl-sn-glycero-3-phosphoethanolamine (n-C14:1) [cytosol]

10. 2-Acyl-sn-glycero-3-phosphoethanolamine (n-C16:0) transporter via facilitated diffusion (periplasm)
   2-Acyl-sn-glycero-3-phosphoethanolamine (n-C16:0) [periplasm] → 2-Acyl-sn-glycero-3-phosphoethanolamine (n-C16:0) [cytosol]

11. 2-Acyl-sn-glycero-3-phosphoethanolamine (n-C16:1) transporter via facilitated diffusion (periplasm)
   2-Acyl-sn-glycero-3-phosphoethanolamine (n-C16:1) [periplasm] → 2-Acyl-sn-glycero-3-phosphoethanolamine (n-C16:1) [cytosol]

12. 2-Acyl-sn-glycero-3-phosphoethanolamine (n-C18:0) transporter via facilitated diffusion (periplasm)
   2-Acyl-sn-glycero-3-phosphoethanolamine (n-C18:0) [periplasm] → 2-Acyl-sn-glycero-3-phosphoethanolamine (n-C18:0) [cytosol]

13. 2-Acyl-sn-glycero-3-phosphoethanolamine (n-C18:1) transporter via facilitated diffusion (periplasm)
   2-Acyl-sn-glycero-3-phosphoethanolamine (n-C18:1) [periplasm] → 2-Acyl-sn-glycero-3-phosphoethanolamine (n-C18:1) [cytosol]

14. 2-Acyl-sn-glycero-3-phosphoglycerol (n-C12:0) transporter via facilitated diffusion (periplasm)
   2-Acyl-sn-glycero-3-phosphoglycerol (n-C12:0) [periplasm] → 2-Acyl-sn-glycero-3-phosphoglycerol (n-C12:0) [cytosol]

15. 2-Acyl-sn-glycero-3-phosphoglycerol (n-C14:0) transporter via facilitated diffusion (periplasm)
   2-Acyl-sn-glycero-3-phosphoglycerol (n-C14:0) [periplasm] → 2-Acyl-sn-glycero-3-phosphoglycerol (n-C14:0) [cytosol]

16. 2-Acyl-sn-glycero-3-phosphoglycerol (n-C14:1) transporter via facilitated diffusion (periplasm)
   2-Acyl-sn-glycero-3-phosphoglycerol (n-C14:1) [periplasm] → 2-Acyl-sn-glycero-3-phosphoglycerol (n-C14:1) [cytosol]

17. 2-Acyl-sn-glycero-3-phosphoglycerol (n-C16:0) transporter via facilitated diffusion (periplasm)
   2-Acyl-sn-glycero-3-phosphoglycerol (n-C16:0) [periplasm] → 2-Acyl-sn-glycero-3-phosphoglycerol (n-C16:0) [cytosol]

18. 2-Acyl-sn-glycero-3-phosphoglycerol (n-C16:1) transporter via facilitated diffusion (periplasm)
   2-Acyl-sn-glycero-3-phosphoglycerol (n-C16:1) [periplasm] → 2-Acyl-sn-glycero-3-phosphoglycerol (n-C16:1) [cytosol]

19. 2-Acyl-sn-glycero-3-phosphoglycerol (n-C18:0) transporter via facilitated diffusion (periplasm)
   2-Acyl-sn-glycero-3-phosphoglycerol (n-C18:0) [periplasm] → 2-Acyl-sn-glycero-3-phosphoglycerol (n-C18:0) [cytosol]

20. 2-Acyl-sn-glycero-3-phosphoglycerol (n-C18:1) transporter via facilitated diffusion (periplasm)
   2-Acyl-sn-glycero-3-phosphoglycerol (n-C18:1) [periplasm] → 2-Acyl-sn-glycero-3-phosphoglycerol (n-C18:1) [cytosol]

21. 2-oxobutanoate transport out via proton symport (periplasm)
   2-Oxobutanoate [cytosol] + H+ [cytosol] → H+ [periplasm] + 2-Oxobutanoate [periplasm]

22. Adenine transport via proton symport (reversible) (periplasm)
   Adenine [periplasm] + H+ [periplasm] ⇌ Adenine [cytosol] + H+ [cytosol]
   Genes: WP_020965248.1

23. D-alanyl-D-alanine (DalaDala) transport via ABC system (periplasm)
   ATP [cytosol] + H2O [cytosol] + D-Alanyl-D-alanine [periplasm] → ADP [cytosol] + D-Alanyl-D-alanine [cytosol] + H+ [cytosol] + Phosphate [cytosol]
   Genes: (WP_020964293.1 and WP_020965308.1 and WP_020965309.1 and WP_020965775.1 and WP_029409984.1) or (WP_020964293.1 and WP_020965308.1 and WP_020965309.1 and WP_024467032.1 and WP_029409984.1)

24. L-alanine transport in via sodium symport (periplasm)
   L-Alanine [periplasm] + Sodium [periplasm] → L-Alanine [cytosol] + Sodium [cytosol]
   Genes: WP_020965594.1

25. Arginine/agmatine antiport (periplasm)
   Agmatine [cytosol] + L-Arginine [periplasm] ⇌ L-Arginine [cytosol] + Agmatine [periplasm]
   Genes: WP_020965336.1

26. Arginine/ornithine antiporter (periplasm)
   Ornithine [cytosol] + L-Arginine [periplasm] ⇌ L-Arginine [cytosol] + Ornithine [periplasm]

27. Putrescine/ornithine antiporter (periplasm)
   Ornithine [cytosol] + Putrescine [periplasm] ⇌ Putrescine [cytosol] + Ornithine [periplasm]

28. L-aspartate transport in via proton symport (periplasm)
   L-Aspartate [periplasm] + H+ [periplasm] → L-Aspartate [cytosol] + H+ [cytosol]
   Genes: WP_024465464.1

29. L-Cysteinylglycine (Cys-Gly) transport via ABC system (periplasm)
   ATP [cytosol] + H2O [cytosol] + Cys-Gly [periplasm] → ADP [cytosol] + Cys-Gly [cytosol] + H+ [cytosol] + Phosphate [cytosol]
   Genes: (WP_020964293.1 and WP_020965308.1 and WP_020965309.1 and WP_020965775.1 and WP_029409984.1) or (WP_020964293.1 and WP_020965308.1 and WP_020965309.1 and WP_024467032.1 and WP_029409984.1)

30. CO2 transporter via diffusion (periplasm)
   CO2 [periplasm] ⇌ CO2 [cytosol]
   Genes: none (spontaneous)

31. Cobalt transport out via proton antiporter (periplasm)
   Co2+ [cytosol] + H+ [periplasm] + Potassium [periplasm] → H+ [cytosol] + Potassium [cytosol] + Co2+ [periplasm]

32. L-cysteine export via ABC system (cytoplasm to periplasm), EC 3.6.3.21
   ATP [cytosol] + L-Cysteine [cytosol] + H2O [cytosol] → ADP [cytosol] + H+ [cytosol] + Phosphate [cytosol] + L-Cysteine [periplasm]
   Genes: (WP_020965260.1 and WP_020966270.1) or (WP_020966270.1 and WP_024465728.1)

33. Cytidine transport in via proton symport (periplasm)
   Cytidine [periplasm] + H+ [periplasm] ⇌ Cytidine [cytosol] + H+ [cytosol]

34. D-alanine transport in via proton symport (periplasm)
   D-Alanine [periplasm] + H+ [periplasm] → D-Alanine [cytosol] + H+ [cytosol]

35. Ethanol reversible transport via diffusion (periplasm)
   Ethanol [periplasm] ⇌ Ethanol [cytosol]
   Genes: none (spontaneous)

36. Formate transport via diffusion (cytoplasm to periplasm)
   Formate [cytosol] → Formate [periplasm]

37. D-galactose transport via ABC system (periplasm), EC 3.6.3.17
   ATP [cytosol] + H2O [cytosol] + D-Galactose [periplasm] → ADP [cytosol] + D-Galactose [cytosol] + H+ [cytosol] + Phosphate [cytosol]
   Genes: WP_020964043.1 and WP_020966373.1 and WP_024466046.1

38. D-glucose transport via ABC system (periplasm), EC 3.6.3.17
   ATP [cytosol] + H2O [cytosol] + D-Glucose [periplasm] → ADP [cytosol] + D-Glucose [cytosol] + H+ [cytosol] + Phosphate [cytosol]
   Genes: WP_020964043.1 and WP_020966373.1 and WP_024466046.1

39. D-glucuronate transport via proton symport, reversible (periplasm)
   D-Glucuronate [periplasm] + H+ [periplasm] ⇌ D-Glucuronate [cytosol] + H+ [cytosol]

40. L-glutamate transport via proton symport, reversible (periplasm)
   L-Glutamate [periplasm] + H+ [periplasm] ⇌ L-Glutamate [cytosol] + H+ [cytosol]
   Genes: WP_024465464.1

41. Na+/glutamate symport (periplasm)
   L-Glutamate [periplasm] + Sodium [periplasm] → L-Glutamate [cytosol] + Sodium [cytosol]
   Genes: WP_041610117.1

42. Glycerol transport via channel (periplasm)
   Glycerol [cytosol] ⇌ Glycerol [periplasm]
   Genes: none (spontaneous)

43. Glycine transport in via sodium symport (periplasm)
   Glycine [periplasm] + Sodium [periplasm] → Glycine [cytosol] + Sodium [cytosol]
   Genes: WP_020965594.1

44. H2O transport via diffusion (periplasm)
   H2O [periplasm] ⇌ H2O [cytosol]
   Genes: none (spontaneous)

45. Hydrogen transport diffusion (periplasm)
   H2 [periplasm] ⇌ H2 [cytosol]
   Genes: none (spontaneous)

46. Hexanoate transport via proton symport, reversible (periplasm)
   H+ [periplasm] + Hexanoate (n-C6:0) [periplasm] ⇌ H+ [cytosol] + Hexanoate (n-C6:0) [cytosol]

47. L-lysine transport in via proton symport (periplasm)
   H+ [periplasm] + L-Lysine [periplasm] → H+ [cytosol] + L-Lysine [cytosol]

48. Methanol reversible transport via diffusion (periplasm)
   Methanol [periplasm] ⇌ Methanol [cytosol]
   Genes: none (spontaneous)

49. Nicotinic acid uptake (periplasm)
   Nicotinate [periplasm] → Nicotinate [cytosol]

50. Nickel transport out via antiport (periplasm)
   Nickel [cytosol] + H+ [periplasm] + Potassium [periplasm] → H+ [cytosol] + Potassium [cytosol] + Nickel [periplasm]

51. Phosphatidate transport via ABC system (n-C12:0, periplasm)
   ATP [cytosol] + H2O [cytosol] + 1,2-didodecanoyl-sn-glycerol 3-phosphate [cytosol] → ADP [cytosol] + H+ [cytosol] + Phosphate [cytosol] + 1,2-didodecanoyl-sn-glycerol 3-phosphate [periplasm]
   Genes: WP_020966094.1

52. Phosphatidate transport via ABC system (n-C14:0, periplasm)
   ATP [cytosol] + H2O [cytosol] + 1,2-ditetradecanoyl-sn-glycerol 3-phosphate [cytosol] → ADP [cytosol] + H+ [cytosol] + Phosphate [cytosol] + 1,2-ditetradecanoyl-sn-glycerol 3-phosphate [periplasm]
   Genes: WP_020966094.1

53. Phosphatidate transport via ABC system (n-C16:1, periplasm)
   ATP [cytosol] + H2O [cytosol] + 1,2-dihexadec-9-enoyl-sn-glycerol 3-phosphate [cytosol] → ADP [cytosol] + H+ [cytosol] + Phosphate [cytosol] + 1,2-dihexadec-9-enoyl-sn-glycerol 3-phosphate [periplasm]
   Genes: WP_020966094.1

54. Phosphatidate transport via ABC system (n-C18:1, periplasm)
   ATP [cytosol] + H2O [cytosol] + 1,2-dioctadec-11-enoyl-sn-glycerol 3-phosphate [cytosol] → ADP [cytosol] + H+ [cytosol] + Phosphate [cytosol] + 1,2-dioctadec-11-enoyl-sn-glycerol 3-phosphate [periplasm]
   Genes: WP_020966094.1

55. Phosphatidylethanolamine transport via ABC system (n-C12:0, periplasm)
   ATP [cytosol] + H2O [cytosol] + Phosphatidylethanolamine (didodecanoyl, n-C12:0) [cytosol] → ADP [cytosol] + H+ [cytosol] + Phosphate [cytosol] + Phosphatidylethanolamine (didodecanoyl, n-C12:0) [periplasm]
   Genes: WP_020965230.1 or WP_020966094.1

56. Phosphatidylethanolamine transport via ABC system (n-C14:0, periplasm)
   ATP [cytosol] + H2O [cytosol] + Phosphatidylethanolamine (ditetradecanoyl, n-C14:0) [cytosol] → ADP [cytosol] + H+ [cytosol] + Phosphate [cytosol] + Phosphatidylethanolamine (ditetradecanoyl, n-C14:0) [periplasm]
   Genes: WP_020966094.1

57. Phosphatidylethanolamine transport via ABC system (n-C14:1, periplasm)
   ATP [cytosol] + H2O [cytosol] + Phosphatidylethanolamine (ditetradec-7-enoyl, n-C14:1) [cytosol] → ADP [cytosol] + H+ [cytosol] + Phosphate [cytosol] + Phosphatidylethanolamine (ditetradec-7-enoyl, n-C14:1) [periplasm]
   Genes: WP_020966094.1

58. Phosphatidylethanolamine transport via ABC system (n-C16:0, periplasm)
   ATP [cytosol] + H2O [cytosol] + Phosphatidylethanolamine (dihexadecanoyl, n-C16:0) [cytosol] → ADP [cytosol] + H+ [cytosol] + Phosphate [cytosol] + Phosphatidylethanolamine (dihexadecanoyl, n-C16:0) [periplasm]
   Genes: WP_020965230.1 or WP_020966094.1

59. Phosphatidylethanolamine transport via ABC system (n-C16:1, periplasm)
   ATP [cytosol] + H2O [cytosol] + Phosphatidylethanolamine (dihexadec-9enoyl, n-C16:1) [cytosol] → ADP [cytosol] + H+ [cytosol] + Phosphate [cytosol] + Phosphatidylethanolamine (dihexadec-9enoyl, n-C16:1) [periplasm]
   Genes: WP_020965230.1 or WP_020966094.1

60. Phosphatidylethanolamine transport via ABC system (n-C18:0, periplasm)
   ATP [cytosol] + H2O [cytosol] + Phosphatidylethanolamine (dioctadecanoyl, n-C18:0) [cytosol] → ADP [cytosol] + H+ [cytosol] + Phosphate [cytosol] + Phosphatidylethanolamine (dioctadecanoyl, n-C18:0) [periplasm]
   Genes: WP_020965230.1 or WP_020966094.1

61. Phosphatidylethanolamine transport via ABC system (n-C18:1, periplasm)
   ATP [cytosol] + H2O [cytosol] + Phosphatidylethanolamine (dioctadec-11-enoyl, n-C18:1) [cytosol] → ADP [cytosol] + H+ [cytosol] + Phosphate [cytosol] + Phosphatidylethanolamine (dioctadec-11-enoyl, n-C18:1) [periplasm]
   Genes: WP_020965230.1 or WP_020966094.1

62. Phosphatidylglycerol transport via ABC system (n-C12:0, periplasm)
   ATP [cytosol] + H2O [cytosol] + Phosphatidylglycerol (didodecanoyl, n-C12:0) [cytosol] → ADP [cytosol] + H+ [cytosol] + Phosphate [cytosol] + Phosphatidylglycerol (didodecanoyl, n-C12:0) [periplasm]
   Genes: WP_020966094.1

63. Phosphatidylglycerol transport via ABC system (n-C14:0, periplasm)
   ATP [cytosol] + H2O [cytosol] + Phosphatidylglycerol (ditetradecanoyl, n-C14:0) [cytosol] → ADP [cytosol] + H+ [cytosol] + Phosphate [cytosol] + Phosphatidylglycerol (ditetradecanoyl, n-C14:0) [periplasm]
   Genes: WP_020966094.1

64. Phosphatidylglycerol transport via ABC system (n-C14:1, periplasm)
   ATP [cytosol] + H2O [cytosol] + Phosphatidylglycerol (ditetradec-7-enoyl, n-C14:1) [cytosol] → ADP [cytosol] + H+ [cytosol] + Phosphate [cytosol] + Phosphatidylglycerol (ditetradec-7-enoyl, n-C14:1) [periplasm]
   Genes: WP_020966094.1

65. Phosphatidylglycerol transport via ABC system (n-C16:0, periplasm)
   ATP [cytosol] + H2O [cytosol] + Phosphatidylglycerol (dihexadecanoyl, n-C16:0) [cytosol] → ADP [cytosol] + H+ [cytosol] + Phosphate [cytosol] + Phosphatidylglycerol (dihexadecanoyl, n-C16:0) [periplasm]
   Genes: WP_020966094.1

66. Phosphatidylglycerol transport via ABC system (n-C16:1, periplasm)
   ATP [cytosol] + H2O [cytosol] + Phosphatidylglycerol (dihexadec-9-enoyl, n-C16:1) [cytosol] → ADP [cytosol] + H+ [cytosol] + Phosphate [cytosol] + Phosphatidylglycerol (dihexadec-9-enoyl, n-C16:1) [periplasm]
   Genes: WP_020966094.1

67. Phosphatidylglycerol transport via ABC system (n-C18:0, periplasm)
   ATP [cytosol] + H2O [cytosol] + Phosphatidylglycerol (dioctadecanoyl, n-C18:0) [cytosol] → ADP [cytosol] + H+ [cytosol] + Phosphate [cytosol] + Phosphatidylglycerol (dioctadecanoyl, n-C18:0) [periplasm]
   Genes: WP_020966094.1

68. Phosphatidylglycerol transport via ABC system (n-C18:1, periplasm)
   ATP [cytosol] + H2O [cytosol] + Phosphatidylglycerol (dioctadec-11-enoyl, n-C18:1) [cytosol] → ADP [cytosol] + H+ [cytosol] + Phosphate [cytosol] + Phosphatidylglycerol (dioctadec-11-enoyl, n-C18:1) [periplasm]
   Genes: WP_020966094.1

69. Phosphatidylglycerophosphate transport via ABC system (n-C12:0, periplasm)
   ATP [cytosol] + H2O [cytosol] + Phosphatidylglycerophosphate (didodecanoyl, n-C12:0) [cytosol] → ADP [cytosol] + H+ [cytosol] + Phosphate [cytosol] + Phosphatidylglycerophosphate (didodecanoyl, n-C12:0) [periplasm]
   Genes: WP_020965230.1 or WP_020966094.1

70. Phosphatidylglycerophosphate transport via ABC system (n-C14:0, periplasm)
   ATP [cytosol] + H2O [cytosol] + Phosphatidylglycerophosphate (ditetradecanoyl, n-C14:0) [cytosol] → ADP [cytosol] + H+ [cytosol] + Phosphate [cytosol] + Phosphatidylglycerophosphate (ditetradecanoyl, n-C14:0) [periplasm]
   Genes: WP_020966094.1

71. Phosphatidylglycerophosphate transport via ABC system (n-C16:0, periplasm)
   ATP [cytosol] + H2O [cytosol] + Phosphatidylglycerophosphate (dihexadecanoyl, n-C16:0) [cytosol] → ADP [cytosol] + H+ [cytosol] + Phosphate [cytosol] + Phosphatidylglycerophosphate (dihexadecanoyl, n-C16:0) [periplasm]
   Genes: WP_020965230.1 or WP_020966094.1

72. Phosphatidylglycerophosphate transport via ABC system (n-C16:1, periplasm)
   ATP [cytosol] + H2O [cytosol] + Phosphatidylglycerophosphate (dihexadec-9-enoyl, n-C16:1) [cytosol] → ADP [cytosol] + H+ [cytosol] + Phosphate [cytosol] + Phosphatidylglycerophosphate (dihexadec-9-enoyl, n-C16:1) [periplasm]
   Genes: WP_020965230.1 or WP_020966094.1

73. Phosphatidylglycerophosphate transport via ABC system (n-C18:0, periplasm)
   ATP [cytosol] + H2O [cytosol] + Phosphatidylglycerophosphate (dioctadecanoyl, n-C18:0) [cytosol] → ADP [cytosol] + H+ [cytosol] + Phosphate [cytosol] + Phosphatidylglycerophosphate (dioctadecanoyl, n-C18:0) [periplasm]
   Genes: WP_020965230.1 or WP_020966094.1

74. Phosphatidylglycerophosphate transport via ABC system (n-C18:1, periplasm)
   ATP [cytosol] + H2O [cytosol] + Phosphatidylglycerophosphate (dioctadec-11-enoyl, n-C18:1) [cytosol] → ADP [cytosol] + H+ [cytosol] + Phosphate [cytosol] + Phosphatidylglycerophosphate (dioctadec-11-enoyl, n-C18:1) [periplasm]
   Genes: WP_020965230.1 or WP_020966094.1

75. Inorganic diphosphatase (one proton translocation) (periplasm), EC 3.6.1.1
   H2O [cytosol] + Diphosphate [cytosol] → 2 Phosphate [cytosol] + H+ [periplasm]
   Genes: WP_024466326.1

76. H+/Propionate symporter (periplasm)
   H+ [periplasm] + Propionate (n-C3:0) [periplasm] → H+ [cytosol] + Propionate (n-C3:0) [cytosol]

77. L-Prolinylglycine (Pro-Gly) transport via ABC system (periplasm)
   ATP [cytosol] + H2O [cytosol] + L-Prolinylglycine [periplasm] → ADP [cytosol] + H+ [cytosol] + Phosphate [cytosol] + L-Prolinylglycine [cytosol]
   Genes: (WP_020964293.1 and WP_020965308.1 and WP_020965309.1 and WP_020965775.1 and WP_029409984.1) or (WP_020964293.1 and WP_020965308.1 and WP_020965309.1 and WP_024467032.1 and WP_029409984.1)

78. Putrescine transport via ABC system (periplasm), EC 3.6.3.31
   ATP [cytosol] + H2O [cytosol] + Putrescine [periplasm] → ADP [cytosol] + H+ [cytosol] + Phosphate [cytosol] + Putrescine [cytosol]
   Genes: WP_020966385.1

79. D-ribose transport via ABC system (periplasm), EC 3.6.3.17
   ATP [cytosol] + H2O [cytosol] + D-Ribose [periplasm] → ADP [cytosol] + H+ [cytosol] + Phosphate [cytosol] + D-Ribose [cytosol]
   Genes: WP_024469139.1

80. Salmochelin S4 transport via ABC system periplasm
   ATP [cytosol] + H2O [cytosol] + Salmochelin-S4 [cytosol] → ADP [cytosol] + H+ [cytosol] + Phosphate [cytosol] + Salmochelin-S4 [periplasm]
   Genes: WP_020966270.1

81. L-threonine transport via ABC system (periplasm)
   ATP [cytosol] + H2O [cytosol] + L-Threonine [periplasm] → ADP [cytosol] + H+ [cytosol] + Phosphate [cytosol] + L-Threonine [cytosol]

82. UHBZ1t LPAREN pp RPAREN
   H+ [periplasm] + 4-Hydroxybenzoate [periplasm] ⇌ 4-Hydroxybenzoate [cytosol] + H+ [cytosol]

83. Uracil transport in via proton symport (periplasm)
   H+ [periplasm] + Uracil [periplasm] → H+ [cytosol] + Uracil [cytosol]
   Genes: WP_020964767.1

84. Chromate transport via ABC system (periplasm)
   ATP [cytosol] + H2O [cytosol] + Chromate [periplasm] → ADP [cytosol] + H+ [cytosol] + Phosphate [cytosol] + Chromate [cytosol]

85. Chromate transport out via proton antiport (cytoplasm to periplasm)
   H+ [periplasm] + Chromate [cytosol] → H+ [cytosol] + Chromate [periplasm]
   Genes: WP_020965599.1

86. Glutathione export via ABC system (cytoplasm to periplasm)
   ATP [cytosol] + Reduced glutathione [cytosol] + H2O [cytosol] → ADP [cytosol] + H+ [cytosol] + Phosphate [cytosol] + Reduced glutathione [periplasm]
   Genes: (WP_020965260.1 and WP_020966270.1) or (WP_020966270.1 and WP_024465728.1)

87. Reduced glutathione via ABC system (periplasm)
   ATP [cytosol] + H2O [cytosol] + Reduced glutathione [periplasm] → ADP [cytosol] + Reduced glutathione [cytosol] + H+ [cytosol] + Phosphate [cytosol]

88. Melibiose transport in via symport (periplasm)
   H+ [periplasm] + Melibiose [periplasm] → H+ [cytosol] + Melibiose [cytosol]
   Genes: WP_020965718.1 or WP_038096097.1

89. Melibiose transport in via antiport (periplasm)
   Melibiose [cytosol] + H+ [periplasm] → H+ [cytosol] + Melibiose [periplasm]

Subsystem: Transport, Inner Membrane